# Lysine biosynthesis - Polycladomyces abyssicola
KEGG pathway pabs00300
Organism: Polycladomyces abyssicola (Prokaryotes > Bacteria > Bacilli > Polycladomyces)
Projected from a reference pathway through KEGG orthologs, so not all of it need apply to this organism.
Class: Metabolism > Amino acid metabolism

## Lysine biosynthesis, acetyl-DAP pathway, aspartate => lysine (module M00525, partly present)
(1) L-Aspartate => 4-Phospho-L-aspartate. ATP + L-Aspartate <=> ADP + 4-Phospho-L-aspartate (R00480, EC 2.7.2.4). Catalysed by aspartate kinase: dapG (JIR001_18230), JIR001_09490.
(2) 4-Phospho-L-aspartate => L-Aspartate 4-semialdehyde. L-Aspartate 4-semialdehyde + Orthophosphate + NADP+ <=> 4-Phospho-L-aspartate + NADPH + H+ (R02291, EC 1.2.1.11). Catalysed by aspartate-semialdehyde dehydrogenase: asd (JIR001_18240).
(3) L-Aspartate 4-semialdehyde => (2S,4S)-4-Hydroxy-2,3,4,5-tetrahydrodipicolinate. L-Aspartate 4-semialdehyde + Pyruvate <=> (2S,4S)-4-Hydroxy-2,3,4,5-tetrahydrodipicolinate + H2O (R10147, EC 4.3.3.7). Catalysed by 4-hydroxy-tetrahydrodipicolinate synthase: dapA (JIR001_18220).
(4) (2S,4S)-4-Hydroxy-2,3,4,5-tetrahydrodipicolinate => 2,3,4,5-Tetrahydrodipicolinate. 2,3,4,5-Tetrahydrodipicolinate + NAD+ + H2O <=> (2S,4S)-4-Hydroxy-2,3,4,5-tetrahydrodipicolinate + NADH + H+ (R04198, EC 1.17.1.8). Catalysed by 4-hydroxy-tetrahydrodipicolinate reductase: dapB_1 (JIR001_16060). Alternatively: 2,3,4,5-Tetrahydrodipicolinate + NADP+ + H2O <=> (2S,4S)-4-Hydroxy-2,3,4,5-tetrahydrodipicolinate + NADPH + H+ (R04199, EC 1.17.1.8). Catalysed by 4-hydroxy-tetrahydrodipicolinate reductase: dapB_1.
(5) 2,3,4,5-Tetrahydrodipicolinate => N-Acetyl-L-2-amino-6-oxopimelate. 2,3,4,5-Tetrahydrodipicolinate + Acetyl-CoA + H2O <=> N-Acetyl-L-2-amino-6-oxopimelate + CoA (R04364, EC 2.3.1.89). Catalysed by tetrahydrodipicolinate N-acetyltransferase: dapH (JIR001_05720).
(6) N-Acetyl-L-2-amino-6-oxopimelate => N6-Acetyl-LL-2,6-diaminoheptanedioate. Reaction R04467. No gene is listed for this step.
(7) N6-Acetyl-LL-2,6-diaminoheptanedioate <=> LL-2,6-Diaminoheptanedioate. N6-Acetyl-LL-2,6-diaminoheptanedioate + H2O <=> Acetate + LL-2,6-Diaminoheptanedioate (R02733, EC 3.5.1.47). Catalysed by N-acetyldiaminopimelate deacetylase: JIR001_05700.
(8) LL-2,6-Diaminoheptanedioate <=> meso-2,6-Diaminoheptanedioate (R02735, EC 5.1.1.7). Catalysed by diaminopimelate epimerase: JIR001_19910.
(9) meso-2,6-Diaminoheptanedioate => L-Lysine. meso-2,6-Diaminoheptanedioate <=> L-Lysine + CO2 (R00451, EC 4.1.1.20). Catalysed by diaminopimelate decarboxylase: lysA (JIR001_14710).

## Lysine biosynthesis, succinyl-DAP pathway, aspartate => lysine (module M00016, partly present)
(1) L-Aspartate => 4-Phospho-L-aspartate. Reaction R00480 (dapG, JIR001_09490), as in step 1 of module M00525.
(2) 4-Phospho-L-aspartate => L-Aspartate 4-semialdehyde. Reaction R02291 (asd), as in step 2 of module M00525.
(3) L-Aspartate 4-semialdehyde => (2S,4S)-4-Hydroxy-2,3,4,5-tetrahydrodipicolinate. Reaction R10147 (dapA), as in step 3 of module M00525.
(4) (2S,4S)-4-Hydroxy-2,3,4,5-tetrahydrodipicolinate => 2,3,4,5-Tetrahydrodipicolinate. Reaction R04198 (dapB_1), as in step 4 of module M00525. Alternatively: Reaction R04199 (dapB_1), as in step 4 of module M00525.
(5) 2,3,4,5-Tetrahydrodipicolinate => N-Succinyl-2-L-amino-6-oxoheptanedioate. Reaction R04365. No gene is listed for this step.
(6) N-Succinyl-2-L-amino-6-oxoheptanedioate <=> N-Succinyl-LL-2,6-diaminoheptanedioate. N-Succinyl-LL-2,6-diaminoheptanedioate + 2-Oxoglutarate <=> N-Succinyl-2-L-amino-6-oxoheptanedioate + L-Glutamate (R04475, EC 2.6.1.17). Catalysed by acetylornithine/N-succinyldiaminopimelate aminotransferase: argD (JIR001_29680), JIR001_05710.
(7) N-Succinyl-LL-2,6-diaminoheptanedioate => LL-2,6-Diaminoheptanedioate. N-Succinyl-LL-2,6-diaminoheptanedioate + H2O <=> Succinate + LL-2,6-Diaminoheptanedioate (R02734, EC 3.5.1.18). Catalysed by succinyl-diaminopimelate desuccinylase: JIR001_26550.
(8) LL-2,6-Diaminoheptanedioate <=> meso-2,6-Diaminoheptanedioate. Reaction R02735 (JIR001_19910), as in step 8 of module M00525.
(9) meso-2,6-Diaminoheptanedioate => L-Lysine. Reaction R00451 (lysA), as in step 9 of module M00525.

## Further reactions
* meso-2,6-Diaminoheptanedioate => UDP-N-acetylmuramoyl-L-alanyl-gamma-D-glutamyl-meso-2,6-diaminopimelate. ATP + UDP-N-acetylmuramoyl-L-alanyl-D-glutamate + meso-2,6-Diaminoheptanedioate <=> ADP + Orthophosphate + UDP-N-acetylmuramoyl-L-alanyl-gamma-D-glutamyl-meso-2,6-diaminopimelate (R02788, EC 6.3.2.13). Catalysed by UDP-N-acetylmuramoyl-L-alanyl-D-glutamate--2,6-diaminopimelate ligase: murE (JIR001_20370).
* UDP-N-acetylmuramoyl-L-alanyl-gamma-D-glutamyl-meso-2,6-diaminopimelate => UDP-N-acetylmuramoyl-L-alanyl-D-glutamyl-6-carboxy-L-lysyl-D-alanyl-D-alanine. ATP + UDP-N-acetylmuramoyl-L-alanyl-gamma-D-glutamyl-meso-2,6-diaminopimelate + D-Alanyl-D-alanine <=> ADP + Orthophosphate + UDP-N-acetylmuramoyl-L-alanyl-D-glutamyl-6-carboxy-L-lysyl-D-alanyl-D-alanine (R04617, EC 6.3.2.10). Catalysed by UDP-N-acetylmuramoyl-tripeptide--D-alanyl-D-alanine ligase: murF_1 (JIR001_17240), murF_2 (JIR001_20360), murF_3 (JIR001_31920).
* L-Homoserine <=> L-Aspartate 4-semialdehyde. L-Homoserine + NAD+ <=> L-Aspartate 4-semialdehyde + NADH + H+ (R01773, EC 1.1.1.3). Catalysed by homoserine dehydrogenase: JIR001_25810.
* L-Homoserine <=> L-Aspartate 4-semialdehyde. L-Homoserine + NADP+ <=> L-Aspartate 4-semialdehyde + NADPH + H+ (R01775, EC 1.1.1.3). Catalysed by homoserine dehydrogenase: JIR001_25810.
